MapMan bin: Protein homeostasis > ubiquitin-proteasome system > N-degron pathways > Arg/N-degron pathway > N-terminal modification > arginyl-tRNA-protein transferase (ATE)
Species: Carpinus fangiana
Database: MapMan bin assignment (PLAZA 5.0)
Identifier: 19.2.1.2.1.2
Parent bin: Protein homeostasis > ubiquitin-proteasome system > N-degron pathways > Arg/N-degron pathway > N-terminal modification

Genes assigned to this bin (2):
- Cfa001330
- Cfa022588
